Protoheme biosynthesis in Neisseria meningitidis MC58

Class: Porphyrin-containing compound metabolism. Proteins placed by automatic annotation (unreviewed entries).

Other members. Genes: NMB0779 (Q9K043)
